Organism: Hartmannibacter diazotrophicus. Proteins placed by automatic annotation (unreviewed entries).

Member: 4-hydroxybenzoate polyprenyltransferase (EC 2.5.1.39). Genes: ubiA (HDIA_1098, A0A2C9D373)
  all-trans-octaprenyl diphosphate + 4-hydroxybenzoate = 4-hydroxy-3-(all-trans-octaprenyl)benzoate + diphosphate [RHEA:27782]
Member: 2-methoxy-6-polyprenyl-1,4-benzoquinol methylase (EC 2.1.1.201); demethylmenaquinone methyltransferase (EC 2.1.1.163). Genes: ubiE_2 (HDIA_4860, A0A2C9DED0)
  a 2-methoxy-6-(all-trans-polyprenyl)benzene-1,4-diol + S-adenosyl-L-methionine = a 5-methoxy-2-methyl-3-(all-trans-polyprenyl)benzene-1,4-diol + S-adenosyl-L-homocysteine + H(+) [RHEA:28286]
  a 2-demethylmenaquinol + S-adenosyl-L-methionine = a menaquinol + S-adenosyl-L-homocysteine + H(+) [RHEA:42640]
Member: 3-demethylubiquinol 3-O-methyltransferase (EC 2.1.1.64); 2-polyprenyl-6-hydroxyphenol methylase (EC 2.1.1.222). Genes: ubiG (HDIA_3771, A0A2C9DAF9)
  a 3-demethylubiquinol + S-adenosyl-L-methionine = a ubiquinol + S-adenosyl-L-homocysteine + H(+) [RHEA:44380]
  a 3-(all-trans-polyprenyl)benzene-1,2-diol + S-adenosyl-L-methionine = a 2-methoxy-6-(all-trans-polyprenyl)phenol + S-adenosyl-L-homocysteine + H(+) [RHEA:31411]
Other members. Genes: ubiF (HDIA_2463, A0A2C9D6P8), ubiH (HDIA_4024, A0A2C9DD72), ubiB_2 (HDIA_4859, A0A2C9DDZ8)

Pathway: ubiquinone biosynthesis (cofactor biosynthesis) in Hartmannibacter diazotrophicus.
